A KEGG organism pathway
Organism: Pseudomonas sichuanensis (Prokaryotes > Bacteria > other Gammaproteobacteria > Pseudomonas)
The steps and any description are KEGG's general ones. This genome's genes are matched to them by orthology.

Reaction sequence 1
1) L-Leucine <=> 4-Methyl-2-oxopentanoate. L-Leucine + 2-Oxoglutarate <=> 4-Methyl-2-oxopentanoate + L-Glutamate (R01090, EC 2.6.1.42). Catalysed by branched-chain amino acid aminotransferase: LOY51_16200.
2) 4-Methyl-2-oxopentanoate + Enzyme N6-(lipoyl)lysine => [Dihydrolipoyllysine-residue (2-methylpropanoyl)transferase] S-(3-methylbutanoyl)dihydrolipoyllysine. 4-Methyl-2-oxopentanoate + Thiamin diphosphate <=> 3-Methyl-1-hydroxybutyl-ThPP + CO2 (R07601, EC 1.2.4.4). Catalysed by 2-oxoisovalerate dehydrogenase E1 component subunit alpha: LOY51_19580; 2-oxoisovalerate dehydrogenase E1 component subunit beta: LOY51_19585. Then: 3-Methyl-1-hydroxybutyl-ThPP + Enzyme N6-(lipoyl)lysine <=> [Dihydrolipoyllysine-residue (2-methylpropanoyl)transferase] S-(3-methylbutanoyl)dihydrolipoyllysine + Thiamin diphosphate (R07602, EC 1.2.4.4). Catalysed by 2-oxoisovalerate dehydrogenase E1 component subunit alpha: LOY51_19580; 2-oxoisovalerate dehydrogenase E1 component subunit beta: LOY51_19585.
3) [Dihydrolipoyllysine-residue (2-methylpropanoyl)transferase] S-(3-methylbutanoyl)dihydrolipoyllysine => 3-Methylbutanoyl-CoA + Enzyme N6-(dihydrolipoyl)lysine. 3-Methylbutanoyl-CoA + Enzyme N6-(dihydrolipoyl)lysine <=> CoA + [Dihydrolipoyllysine-residue (2-methylpropanoyl)transferase] S-(3-methylbutanoyl)dihydrolipoyllysine (R04097, EC 2.3.1.168). Catalysed by 2-oxoisovalerate dehydrogenase E2 component (dihydrolipoyl transacylase): LOY51_19590.
4) Enzyme N6-(dihydrolipoyl)lysine => Enzyme N6-(lipoyl)lysine. Enzyme N6-(dihydrolipoyl)lysine + NAD+ <=> Enzyme N6-(lipoyl)lysine + NADH + H+ (R07618, EC 1.8.1.4). Catalysed by dihydrolipoyl dehydrogenase: lpdA (LOY51_18745), lpdA (LOY51_19595), lpdA (LOY51_26745).
5) From the product of step 3: 3-Methylbutanoyl-CoA => 3-Methylcrotonyl-CoA. 3-Methylbutanoyl-CoA + FAD <=> 3-Methylcrotonyl-CoA + FADH2 (R04095, EC 1.3.8.4, 1.3.8.7). Catalysed by acyl-CoA dehydrogenase: LOY51_15685, LOY51_15905; isovaleryl-CoA dehydrogenase: LOY51_10165.
6) 3-Methylcrotonyl-CoA => 3-Methylglutaconyl-CoA. ATP + 3-Methylcrotonyl-CoA + HCO3- <=> ADP + Orthophosphate + 3-Methylglutaconyl-CoA (R04138, EC 6.4.1.4). Catalysed by 3-methylcrotonyl-CoA carboxylase alpha subunit: LOY51_10150; 3-methylcrotonyl-CoA carboxylase beta subunit: LOY51_10160.
7) 3-Methylglutaconyl-CoA <=> (S)-3-Hydroxy-3-methylglutaryl-CoA. (S)-3-Hydroxy-3-methylglutaryl-CoA <=> 3-Methylglutaconyl-CoA + H2O (R02085, EC 4.2.1.18). Catalysed by methylglutaconyl-CoA hydratase: LOY51_10155.
8) (S)-3-Hydroxy-3-methylglutaryl-CoA => Acetoacetate. (S)-3-Hydroxy-3-methylglutaryl-CoA <=> Acetyl-CoA + Acetoacetate (R01360, EC 4.1.3.4). Catalysed by hydroxymethylglutaryl-CoA lyase: LOY51_11515.

Further reactions
  (S)-Methylmalonyl-CoA <=> (R)-Methylmalonyl-CoA. (R)-Methylmalonyl-CoA <=> (S)-Methylmalonyl-CoA (R02765, EC 5.1.99.1). Catalysed by methylmalonyl-CoA/ethylmalonyl-CoA epimerase: LOY51_10815.
  L-Leucine <=> 4-Methyl-2-oxopentanoate. L-Leucine + H2O + NAD+ <=> 4-Methyl-2-oxopentanoate + Ammonia + NADH + H+ (R01088, EC 1.4.1.9). Catalysed by leucine dehydrogenase: LOY51_04495.
  3-Methyl-2-oxobutanoic acid + Thiamin diphosphate => 2-Methyl-1-hydroxypropyl-ThPP. 3-Methyl-2-oxobutanoic acid + Thiamin diphosphate <=> 2-Methyl-1-hydroxypropyl-ThPP + CO2 (R07599, EC 1.2.4.4). Catalysed by 2-oxoisovalerate dehydrogenase E1 component subunit alpha: LOY51_19580; 2-oxoisovalerate dehydrogenase E1 component subunit beta: LOY51_19585.
  2-Methyl-1-hydroxypropyl-ThPP + Enzyme N6-(lipoyl)lysine <=> [Dihydrolipoyllysine-residue (2-methylpropanoyl)transferase] S-(2-methylpropanoyl)dihydrolipoyllysine + Thiamin diphosphate (R07600, EC 1.2.4.4). Catalysed by 2-oxoisovalerate dehydrogenase E1 component subunit alpha: LOY51_19580; 2-oxoisovalerate dehydrogenase E1 component subunit beta: LOY51_19585.
  (S)-3-Methyl-2-oxopentanoic acid + Thiamin diphosphate => 2-Methyl-1-hydroxybutyl-ThPP. (S)-3-Methyl-2-oxopentanoic acid + Thiamin diphosphate <=> 2-Methyl-1-hydroxybutyl-ThPP + CO2 (R07603, EC 1.2.4.4). Catalysed by 2-oxoisovalerate dehydrogenase E1 component subunit alpha: LOY51_19580; 2-oxoisovalerate dehydrogenase E1 component subunit beta: LOY51_19585.
  Enzyme N6-(lipoyl)lysine + 2-Methyl-1-hydroxybutyl-ThPP => [Dihydrolipoyllysine-residue (2-methylpropanoyl)transferase] S-(2-methylbutanoyl)dihydrolipoyllysine + Thiamin diphosphate. 2-Methyl-1-hydroxybutyl-ThPP + Enzyme N6-(lipoyl)lysine <=> [Dihydrolipoyllysine-residue (2-methylpropanoyl)transferase] S-(2-methylbutanoyl)dihydrolipoyllysine + Thiamin diphosphate (R07604, EC 1.2.4.4). Catalysed by 2-oxoisovalerate dehydrogenase E1 component subunit alpha: LOY51_19580; 2-oxoisovalerate dehydrogenase E1 component subunit beta: LOY51_19585.
  [Dihydrolipoyllysine-residue (2-methylpropanoyl)transferase] S-(2-methylbutanoyl)dihydrolipoyllysine => (S)-2-Methylbutanoyl-CoA + Enzyme N6-(dihydrolipoyl)lysine. (S)-2-Methylbutanoyl-CoA + Enzyme N6-(dihydrolipoyl)lysine <=> CoA + [Dihydrolipoyllysine-residue (2-methylpropanoyl)transferase] S-(2-methylbutanoyl)dihydrolipoyllysine (R03174, EC 2.3.1.168). Catalysed by 2-oxoisovalerate dehydrogenase E2 component (dihydrolipoyl transacylase): LOY51_19590.
  (S)-2-Methylbutanoyl-CoA => 2-Methylbut-2-enoyl-CoA. (S)-2-Methylbutanoyl-CoA + Acceptor <=> 2-Methylbut-2-enoyl-CoA + Reduced acceptor (R03172, EC 1.3.8.1, 1.3.8.7). Catalysed by butyryl-CoA dehydrogenase: LOY51_18445; acyl-CoA dehydrogenase: LOY51_15685, LOY51_15905.
  2-Methylbut-2-enoyl-CoA => (2S,3S)-3-Hydroxy-2-methylbutanoyl-CoA. (2S,3S)-3-Hydroxy-2-methylbutanoyl-CoA <=> 2-Methylbut-2-enoyl-CoA + H2O (R04204, EC 4.2.1.17). Catalysed by enoyl-CoA hydratase: LOY51_13115, LOY51_18440; 3-hydroxyacyl-CoA dehydrogenase / enoyl-CoA hydratase / 3-hydroxybutyryl-CoA epimerase / enoyl-CoA isomerase: fadB (LOY51_09005).
  (2S,3S)-3-Hydroxy-2-methylbutanoyl-CoA <=> 2-Methylacetoacetyl-CoA. (2S,3S)-3-Hydroxy-2-methylbutanoyl-CoA + NAD+ <=> 2-Methylacetoacetyl-CoA + NADH + H+ (R04203, EC 1.1.1.35). Catalysed by 3-hydroxyacyl-CoA dehydrogenase / enoyl-CoA hydratase / 3-hydroxybutyryl-CoA epimerase / enoyl-CoA isomerase: fadB.
  2-Methylacetoacetyl-CoA => Propanoyl-CoA + Acetyl-CoA. Propanoyl-CoA + Acetyl-CoA <=> CoA + 2-Methylacetoacetyl-CoA (R00927, EC 2.3.1.16). Catalysed by acetyl-CoA acyltransferase: fadA (LOY51_09010).
  Acetyl-CoA <=> Acetoacetyl-CoA. 2 Acetyl-CoA <=> CoA + Acetoacetyl-CoA (R00238, EC 2.3.1.16, 2.3.1.9). Catalysed by acetyl-CoA C-acetyltransferase: LOY51_04360, LOY51_12215, LOY51_18450, LOY51_23665; acetyl-CoA acyltransferase: fadA.
  [Dihydrolipoyllysine-residue (2-methylpropanoyl)transferase] S-(2-methylpropanoyl)dihydrolipoyllysine => 2-Methylpropanoyl-CoA + Enzyme N6-(dihydrolipoyl)lysine. 2-Methylpropanoyl-CoA + Enzyme N6-(dihydrolipoyl)lysine <=> CoA + [Dihydrolipoyllysine-residue (2-methylpropanoyl)transferase] S-(2-methylpropanoyl)dihydrolipoyllysine (R02662, EC 2.3.1.168). Catalysed by 2-oxoisovalerate dehydrogenase E2 component (dihydrolipoyl transacylase): LOY51_19590.
  2-Methylpropanoyl-CoA => 2-Methylprop-2-enoyl-CoA. 2-Methylpropanoyl-CoA + Acceptor <=> 2-Methylprop-2-enoyl-CoA + Reduced acceptor (R02661, EC 1.3.8.1, 1.3.8.7). Catalysed by butyryl-CoA dehydrogenase: LOY51_18445; acyl-CoA dehydrogenase: LOY51_15685, LOY51_15905.
  2-Methylprop-2-enoyl-CoA => (S)-3-Hydroxyisobutyryl-CoA. 2-Methylprop-2-enoyl-CoA + H2O <=> (S)-3-Hydroxyisobutyryl-CoA (R04224, EC 4.2.1.17). Catalysed by enoyl-CoA hydratase: LOY51_13115, LOY51_18440; 3-hydroxyacyl-CoA dehydrogenase / enoyl-CoA hydratase / 3-hydroxybutyryl-CoA epimerase / enoyl-CoA isomerase: fadB.
  (S)-3-Hydroxyisobutyrate <=> (S)-Methylmalonate semialdehyde. (S)-3-Hydroxyisobutyrate + NAD+ <=> (S)-Methylmalonate semialdehyde + NADH + H+ (R05066, EC 1.1.1.31). Catalysed by 3-hydroxyisobutyrate dehydrogenase: mmsB (LOY51_23505).
  (S)-Methylmalonate semialdehyde => Methylmalonate. (S)-Methylmalonate semialdehyde + NAD+ + H2O <=> Methylmalonate + NADH + H+ (R03869, EC 1.2.1.3). Catalysed by aldehyde dehydrogenase (NAD+): LOY51_15665.
  3-Methylcrotonyl-CoA <=> 3-Hydroxyisovaleryl-CoA. 3-Hydroxyisovaleryl-CoA <=> 3-Methylcrotonyl-CoA + H2O (R04137, EC 4.2.1.17). Catalysed by enoyl-CoA hydratase: LOY51_13115, LOY51_18440; 3-hydroxyacyl-CoA dehydrogenase / enoyl-CoA hydratase / 3-hydroxybutyryl-CoA epimerase / enoyl-CoA isomerase: fadB.
  Acetoacetate => Acetoacetyl-CoA. ATP + Acetoacetate + CoA <=> AMP + Diphosphate + Acetoacetyl-CoA (R01357, EC 6.2.1.16). Catalysed by acetoacetyl-CoA synthetase: LOY51_13830.
  L-Valine <=> 3-Methyl-2-oxobutanoic acid. L-Valine + 2-Oxoglutarate <=> 3-Methyl-2-oxobutanoic acid + L-Glutamate (R01214, EC 2.6.1.42). Catalysed by branched-chain amino acid aminotransferase: LOY51_16200.
  L-Valine <=> 3-Methyl-2-oxobutanoic acid. L-Valine + H2O + NAD+ <=> 3-Methyl-2-oxobutanoic acid + Ammonia + NADH + H+ (R01434, EC 1.4.1.9). Catalysed by leucine dehydrogenase: LOY51_04495.
  2-Methyl-3-oxopropanoate => Propanoyl-CoA. 2-Methyl-3-oxopropanoate + CoA + NAD+ <=> Propanoyl-CoA + CO2 + NADH + H+ (R00922, EC 1.2.1.27). Catalysed by malonate-semialdehyde dehydrogenase (acetylating) / methylmalonate-semialdehyde dehydrogenase: LOY51_14845, LOY51_23510, LOY51_23580.
  L-Isoleucine <=> (S)-3-Methyl-2-oxopentanoic acid. L-Isoleucine + 2-Oxoglutarate <=> (S)-3-Methyl-2-oxopentanoic acid + L-Glutamate (R02199, EC 2.6.1.42). Catalysed by branched-chain amino acid aminotransferase: LOY51_16200.
  L-3-Aminoisobutanoate <=> (S)-Methylmalonate semialdehyde. L-Alanine + (S)-Methylmalonate semialdehyde <=> Pyruvate + L-3-Aminoisobutanoate (R04187, EC 2.6.1.18). Catalysed by beta-alanine--pyruvate transaminase: LOY51_23585.

Other genes on the map
  LOY51_12300: CoA transferase subunit
  LOY51_12305: CoA transferase subunit

This pathway is Valine, leucine and isoleucine degradation - Pseudomonas sichuanensis.
KEGG pathway psih00280
Class: Metabolism > Amino acid metabolism

Modules complete in this genome
  Leucine degradation, leucine => acetoacetate + acetyl-CoA (M00036)
